# Terpenoid backbone biosynthesis - Apium graveolens (celery)
KEGG pathway agrv00900
Organism: Apium graveolens (celery) (Eukaryotes > Plants > Eudicots > Parsley family)
Derived from the reference map by orthology, which does not show that the pathway is active here.
Only part of this genome's gene assignments is listed here.
Class: Metabolism > Metabolism of terpenoids and polyketides

Terpenoids, also known as isoprenoids, are a large class of natural products consisting of isoprene (C5) units. There are two biosynthetic pathways, the mevalonate pathway and the non-mevalonate pathway or the MEP/DOXP pathway, for the terpenoid building blocks: isopentenyl diphosphate (IPP) and dimethylallyl diphosphate (DMAPP). The action of prenyltransferases then generates higher-order building blocks: geranyl diphosphate (GPP), farsenyl diphosphate (FPP), and geranylgeranyl diphosphate (GGPP), which are the precursors of monoterpenoids (C10), sesquiterpenoids (C15), and diterpenoids (C20), respectively. Condensation of these building blocks gives rise to the precursors of sterols (C30) and carotenoids (C40). The MEP/DOXP pathway is absent in higher animals and fungi, but in green plants the MEP/DOXP and mevalonate pathways co-exist in separate cellular compartments. The MEP/DOXP pathway, operating in the plastids, is responsible for the formation of essential oil monoterpenes and linalyl acetate, some sesquiterpenes, diterpenes, and carotenoids and phytol. The mevalonate pathway, operating in the cytosol, gives rise to triterpenes, sterols, and most sesquiterpenes.

C5 isoprenoid biosynthesis, mevalonate pathway (module M00095, complete in this genome)
1. Acetyl-CoA <=> Acetoacetyl-CoA. Reaction R00238.
2. Acetoacetyl-CoA + Acetyl-CoA => (S)-3-Hydroxy-3-methylglutaryl-CoA. Reaction R01978.
3. (S)-3-Hydroxy-3-methylglutaryl-CoA => (R)-Mevalonate. Reaction R02082.
4. (R)-Mevalonate => (R)-5-Phosphomevalonate. ATP + (R)-Mevalonate <=> ADP + (R)-5-Phosphomevalonate (R02245, EC 2.7.1.36). Catalysed by mevalonate kinase: 141664358.
5. (R)-5-Phosphomevalonate => (R)-5-Diphosphomevalonate. ATP + (R)-5-Phosphomevalonate <=> ADP + (R)-5-Diphosphomevalonate (R03245, EC 2.7.4.2). Catalysed by phosphomevalonate kinase: 141671029.
6. (R)-5-Diphosphomevalonate => Isopentenyl diphosphate. ATP + (R)-5-Diphosphomevalonate <=> ADP + Orthophosphate + Isopentenyl diphosphate + CO2 (R01121, EC 4.1.1.33). Catalysed by diphosphomevalonate decarboxylase: 141697079.
7. Isopentenyl diphosphate <=> Dimethylallyl diphosphate (R01123, EC 5.3.3.2). Catalysed by isopentenyl-diphosphate Delta-isomerase: 141712097.

C5 isoprenoid biosynthesis, non-mevalonate pathway (module M00096, complete in this genome)
1. D-Glyceraldehyde 3-phosphate + Pyruvate <=> 1-Deoxy-D-xylulose 5-phosphate. Reaction R05636.
2. 1-Deoxy-D-xylulose 5-phosphate => 2-C-Methyl-D-erythritol 4-phosphate. 2-C-Methyl-D-erythritol 4-phosphate + NADP+ <=> 1-Deoxy-D-xylulose 5-phosphate + NADPH + H+ (R05688, EC 1.1.1.267). Catalysed by 1-deoxy-D-xylulose-5-phosphate reductoisomerase: 141723698.
3. 2-C-Methyl-D-erythritol 4-phosphate => 4-(Cytidine 5'-diphospho)-2-C-methyl-D-erythritol. Reaction R05633.
4. 4-(Cytidine 5'-diphospho)-2-C-methyl-D-erythritol => 2-Phospho-4-(cytidine 5'-diphospho)-2-C-methyl-D-erythritol. 4-(Cytidine 5'-diphospho)-2-C-methyl-D-erythritol + ATP <=> 2-Phospho-4-(cytidine 5'-diphospho)-2-C-methyl-D-erythritol + ADP (R05634, EC 2.7.1.148). Catalysed by 4-diphosphocytidyl-2-C-methyl-D-erythritol kinase: 141697354.
5. 2-Phospho-4-(cytidine 5'-diphospho)-2-C-methyl-D-erythritol => 2-C-Methyl-D-erythritol 2,4-cyclodiphosphate. 2-Phospho-4-(cytidine 5'-diphospho)-2-C-methyl-D-erythritol <=> 2-C-Methyl-D-erythritol 2,4-cyclodiphosphate + CMP (R05637, EC 4.6.1.12). Catalysed by 2-C-methyl-D-erythritol 2,4-cyclodiphosphate synthase: 141696913.
6. 2-C-Methyl-D-erythritol 2,4-cyclodiphosphate => 1-Hydroxy-2-methyl-2-butenyl 4-diphosphate. Reaction R08689 or R10859.
7. 1-Hydroxy-2-methyl-2-butenyl 4-diphosphate => Isopentenyl diphosphate. Reaction R05884.
8. Isopentenyl diphosphate <=> Dimethylallyl diphosphate. Reaction R01123 (141712097), as in step 7 of module M00095.

C10-C20 isoprenoid biosynthesis, bacteria (module M00364, complete in this genome)
1. Dimethylallyl diphosphate + Isopentenyl diphosphate => Geranyl diphosphate. Dimethylallyl diphosphate + Isopentenyl diphosphate <=> Diphosphate + Geranyl diphosphate (R01658, EC 2.5.1.1). Catalysed by farnesyl diphosphate synthase: 141707972; geranylgeranyl diphosphate synthase, type II: 141666982, 141717859.
2. Geranyl diphosphate + Isopentenyl diphosphate => trans,trans-Farnesyl diphosphate. Geranyl diphosphate + Isopentenyl diphosphate <=> Diphosphate + trans,trans-Farnesyl diphosphate (R02003, EC 2.5.1.10). Catalysed by farnesyl diphosphate synthase: 141707972; geranylgeranyl diphosphate synthase, type II: 141666982, 141717859.
3. trans,trans-Farnesyl diphosphate + Isopentenyl diphosphate => Geranylgeranyl diphosphate. trans,trans-Farnesyl diphosphate + Isopentenyl diphosphate <=> Diphosphate + Geranylgeranyl diphosphate (R02061, EC 2.5.1.29). Catalysed by geranylgeranyl diphosphate synthase, type II: 141666982, 141717859.

Further reactions
  Isopentenyl phosphate => Isopentenyl diphosphate. ATP + Isopentenyl phosphate <=> ADP + Isopentenyl diphosphate (R10093, EC 2.7.4.26). Catalysed by isopentenyl phosphate kinase: 141673277.
  Dimethylallyl diphosphate => Isoprene. Dimethylallyl diphosphate <=> Isoprene + Diphosphate (R08199, EC 4.2.3.27). Catalysed by isoprene synthase: 141721006.
  trans,trans-Farnesyl diphosphate => S-Farnesyl protein. trans,trans-Farnesyl diphosphate + Protein-cysteine <=> S-Farnesyl protein + Diphosphate (R09844, EC 2.5.1.58). Catalysed by protein farnesyltransferase subunit beta: 141712065; protein farnesyltransferase/geranylgeranyltransferase type-1 subunit alpha: 141672972.
  S-Farnesyl protein => Protein C-terminal S-farnesyl-L-cysteine. S-Farnesyl protein + H2O <=> Protein C-terminal S-farnesyl-L-cysteine + Peptide (R09845, EC 3.4.24.84, 3.4.22.-). Catalysed by intramembrane prenyl-peptidase: 141720539.
  Farnesylcysteine => 2-trans,6-trans-Farnesal. Farnesylcysteine + Oxygen + H2O <=> 2-trans,6-trans-Farnesal + L-Cysteine + Hydrogen peroxide (R09562, EC 1.8.3.5, 1.8.3.6). Catalysed by prenylcysteine oxidase / farnesylcysteine lyase: 141697222.
  (2E,6E)-Farnesol <=> 2-trans,6-trans-Farnesal. (2E,6E)-Farnesol + NAD+ <=> 2-trans,6-trans-Farnesal + NADH + H+ (R10412, EC 1.1.1.354). Catalysed by NAD+-dependent farnesol dehydrogenase: 141706836.

Modules complete in this genome
  C10-C20 isoprenoid biosynthesis, bacteria (M00364)
  C10-C20 isoprenoid biosynthesis, plants (M00366)
  C5 isoprenoid biosynthesis, mevalonate pathway (M00095)
  C5 isoprenoid biosynthesis, non-mevalonate pathway (M00096)
